alpha-Linolenic acid metabolism in Chlorella ohadii
Subsystem of Chlorella Ohadii GEM (fayazsoleymani/c_ohadii_GEM), a genome-scale metabolic model of Chlorella ohadii. It holds 4 reactions and 2 genes.
The model file names no subsystems; reactions are grouped by the subsystem or pathway that their identifiers have in BiGG, VMH, KEGG or MetaCyc, so a group may be only a fragment of its pathway.

reaction | equation | compartment | EC | gene rule | PMID
R07890 | NAD+ + 3-Hydroxy-OPC8-CoA → NADH + H+ + 3-Oxo-OPC8-CoA | cytoplasm | - | KAI7838795.1 | - Closed in the default model.
R07889_endoplasmicReticulum | 3-Hydroxy-OPC8-CoA → H2O + trans-2-Enoyl-OPC8-CoA | endoplasmicReticulum | - | KAI7835999.1 | - Closed in the default model.
R07889 | 3-Hydroxy-OPC8-CoA → H2O + trans-2-Enoyl-OPC8-CoA | cytoplasm | - | KAI7838795.1 | - Closed in the default model.
R07890_endoplasmicReticulum | NAD+ + 3-Hydroxy-OPC8-CoA → H+ + NADH + 3-Oxo-OPC8-CoA | endoplasmicReticulum | - | KAI7835999.1 | - Closed in the default model.